A KEGG organism pathway
Organism: Thioclava litoralis (Prokaryotes > Bacteria > Alphaproteobacteria > Thioclava)
Derived from the reference map by orthology, which does not show that the pathway is active here.
Only part of this genome's gene assignments is listed here.

Reaction sequence 1 (genes listed for only part of it)
Step 1: Propanoyl-CoA => (S)-Methylmalonyl-CoA. Reaction R01859.
Step 2: (S)-Methylmalonyl-CoA <=> (R)-Methylmalonyl-CoA. (R)-Methylmalonyl-CoA <=> (S)-Methylmalonyl-CoA (R02765, EC 5.1.99.1). Catalysed by methylmalonyl-CoA/ethylmalonyl-CoA epimerase: mce (RPE78_08750).
Step 3: (R)-Methylmalonyl-CoA <=> Succinyl-CoA (R00833, EC 5.4.99.2). Catalysed by methylmalonyl-CoA mutase: scpA (RPE78_10010).

Further reactions
- L-Leucine <=> 4-Methyl-2-oxopentanoate. L-Leucine + 2-Oxoglutarate <=> 4-Methyl-2-oxopentanoate + L-Glutamate (R01090, EC 2.6.1.42). Catalysed by branched-chain amino acid aminotransferase: RPE78_04190.
- Enzyme N6-(dihydrolipoyl)lysine => Enzyme N6-(lipoyl)lysine. Enzyme N6-(dihydrolipoyl)lysine + NAD+ <=> Enzyme N6-(lipoyl)lysine + NADH + H+ (R07618, EC 1.8.1.4). Catalysed by dihydrolipoyl dehydrogenase: lpdA (RPE78_00605), lpdA (RPE78_08195).
- Acetyl-CoA <=> Acetoacetyl-CoA. 2 Acetyl-CoA <=> CoA + Acetoacetyl-CoA (R00238, EC 2.3.1.9). Catalysed by acetyl-CoA C-acetyltransferase: RPE78_05465, RPE78_14595.
- (S)-Methylmalonate semialdehyde => Methylmalonate. (S)-Methylmalonate semialdehyde + NAD+ + H2O <=> Methylmalonate + NADH + H+ (R03869, EC 1.2.1.3). Catalysed by aldehyde dehydrogenase (NAD+): RPE78_07190.
- L-Valine <=> 3-Methyl-2-oxobutanoic acid. L-Valine + 2-Oxoglutarate <=> 3-Methyl-2-oxobutanoic acid + L-Glutamate (R01214, EC 2.6.1.42). Catalysed by branched-chain amino acid aminotransferase: RPE78_04190.
- 2-Methyl-3-oxopropanoate => Propanoyl-CoA. 2-Methyl-3-oxopropanoate + CoA + NAD+ <=> Propanoyl-CoA + CO2 + NADH + H+ (R00922, EC 1.2.1.27). Catalysed by malonate-semialdehyde dehydrogenase (acetylating) / methylmalonate-semialdehyde dehydrogenase: RPE78_00560.
- L-Isoleucine <=> (S)-3-Methyl-2-oxopentanoic acid. L-Isoleucine + 2-Oxoglutarate <=> (S)-3-Methyl-2-oxopentanoic acid + L-Glutamate (R02199, EC 2.6.1.42). Catalysed by branched-chain amino acid aminotransferase: RPE78_04190.

The pathway described above: Valine, leucine and isoleucine degradation - Thioclava litoralis
KEGG pathway tlb00280
Class: Metabolism > Amino acid metabolism
